Pathway: RNA degradation - Candidatus Nitrotoga arctica
KEGG pathway narc03018
Organism: Candidatus Nitrotoga arctica (Prokaryotes > Bacteria > Betaproteobacteria > Nitrotoga)
Derived from the reference map by orthology, which does not show that the pathway is active here.
Class: Genetic Information Processing > Folding, sorting and degradation

[Genes]
rppH (NTG6680_1269): RNA pyrophosphohydrolase [K08311; EC 3.6.1.-]
rne (NTG6680_1881): Ribonuclease E [K08300; EC 3.1.26.12]
eno (NTG6680_1771): enolase [K01689; EC 4.2.1.11]
pnp (NTG6680_2458): polynucleotide phosphorylase [K00962; EC 2.7.7.8]
rhlE (NTG6680_2561): ATP-dependent RNA helicase RhlE [K11927; EC 5.6.2.7]
rnr (NTG6680_2132): RNase R [K12573; EC 3.1.13.1]
recQ (NTG6680_1477): ATP-dependent DNA helicase RecQ [K03654; EC 5.6.2.4]
rho (NTG6680_2759): transcription termination factor Rho [K03628]
dnaK (NTG6680_2172): chaperone protein DnaK [K04043]
groL (NTG6680_2832): chaperonin GroEL [K04077; EC 5.6.1.7]
hfq (NTG6680_2437): RNA-binding protein Hfq [K03666]
ppk (NTG6680_0054): Polyphosphate kinase [K00937; EC 2.7.4.1]
NTG6680_0095: Polyphosphate kinase [K22468; EC 2.7.4.34]
pcnB (NTG6680_0348): poly(A) polymerase I [K00970; EC 2.7.7.19]
